Molybdopterin biosynthesis in Gilliamella apicola wkB1

Genome GCF_000599985.1 (Gammaproteobacteria); 12 of 12 orthologous groups present.

- ModA, ABC-type molybdate transport system, periplasmic component (COG0725): GAPWK_RS02585 (WP_025314736.1, 83 aa), GAPWK_RS04000 (WP_202961687.1, 250 aa)
- ModB, ABC-type molybdate transport system, permease component (COG4149): GAPWK_RS03995 (WP_025314996.1, 230 aa)
- ModC, ABC-type molybdate transport system, ATPase component (COG4148): GAPWK_RS03990 (WP_051516227.1, 227 aa)
- MoaA, GTP 3',8-cyclase MoaA (COG2896; EC 4.1.99.22): GAPWK_RS12565 (WP_202961729.1, 326 aa)
  GTP + AH2 + S-adenosyl-L-methionine = (8S)-3',8-cyclo-7,8-dihydroguanosine 5'-triphosphate + 5'-deoxyadenosine + L-methionine + A + H(+)
- MoaC, Molybdenum cofactor biosynthesis enzyme MoaC (COG0315; EC 4.6.1.17): GAPWK_RS11635 (WP_025316398.1, 163 aa)
  (8S)-3',8-cyclo-7,8-dihydroguanosine 5'-triphosphate = cyclic pyranopterin phosphate + diphosphate
- MoaE, Molybdopterin synthase catalytic subunit MoaE (COG0314; EC 2.8.1.12): GAPWK_RS11625 (WP_110287296.1, 147 aa)
  2 [molybdopterin-synthase sulfur-carrier protein]-C-terminal-Gly-aminoethanethioate + cyclic pyranopterin phosphate + H2O = molybdopterin + 2 [molybdopterin-synthase sulfur-carrier protein]-C-terminal Gly-Gly + 2 H(+)
- MoaD, Molybdopterin synthase sulfur carrier subunit MoaD (COG1977; EC 2.8.1.12): GAPWK_RS11630 (WP_025316397.1, 81 aa)
  2 [molybdopterin-synthase sulfur-carrier protein]-C-terminal-Gly-aminoethanethioate + cyclic pyranopterin phosphate + H2O = molybdopterin + 2 [molybdopterin-synthase sulfur-carrier protein]-C-terminal Gly-Gly + 2 H(+)
- MobA, Molybdopterin-guanine dinucleotide biosynthesis protein A (COG0746; EC 2.7.7.77): GAPWK_RS00225 (WP_025314294.1, 194 aa)
  Mo-molybdopterin + GTP + H(+) = Mo-molybdopterin guanine dinucleotide + diphosphate
- MobB, Molybdopterin-guanine dinucleotide biosynthesis adapter protein (COG1763): GAPWK_RS00215 (WP_025314292.1, 165 aa)
- ThiF, Molybdopterin biosynthesis adenylyltransferase (COG0476; EC 2.7.7.80): GAPWK_RS12005 (WP_025316467.1, 254 aa)
  [molybdopterin-synthase sulfur-carrier protein]-C-terminal Gly-Gly + ATP + H(+) = [molybdopterin-synthase sulfur-carrier protein]-C-terminal Gly-Gly-AMP + diphosphate
- MoeA, Molybdopterin Mo-transferase (COG0303; EC 2.10.1.1): GAPWK_RS08975 (WP_025315898.1, 408 aa)
  adenylyl-molybdopterin + molybdate = Mo-molybdopterin + AMP + H(+)
- MoaB, Molybdopterin adenylyltransferase MoaB/MogA (COG0521; EC 2.7.7.75): GAPWK_RS10305 (WP_038517465.1, 192 aa)
  molybdopterin + ATP + H(+) = adenylyl-molybdopterin + diphosphate
